Organism: Actinidia chinensis
Source: MapMan bin assignment (PLAZA 5.0)

Genes assigned to this bin (2):
- Actinidia03500
- Actinidia29438

MapMan bin: Protein biosynthesis > organelle machinery > plastidial ribosome > small ribosomal subunit proteome > component psRPS13 or mtRPS13
Identifier: 17.7.2.2.13
Parent bin: Protein biosynthesis > organelle machinery > plastidial ribosome > small ribosomal subunit proteome
